D-myo-inositol (1,4,5)-trisphosphate biosynthesis

Organism: Fragaria vesca subsp. Vesca
Source: Fvesca_vescaCyc enzyme list, placed on PMN pathways by enzyme name (computationally predicted pathway/genome database)

Identifier: PWY-6351
Synonyms: IP3 biosynthesis
Pathway class: Cyclitol Biosynthesis
Linked pathways: D-myo-inositol (1,4,5)-trisphosphate -> D-myo-inositol (1,3,4)-trisphosphate biosynthesis; myo-inositol -> myo-inositol biosynthesis
Evidence in the reference record: computational

Summary (from the reference record of this pathway):
General Background myo-Inositol-containing phospholipids play an important role in the control of cellular functions within eukaryotic cells, being part of the intracellular signal transductions pathways from various regulators, including hormones, neurotransmitters, growth factors, and serum [PMID 164246]. When these regulators interact with their receptors in cell membranes, they induce the hydrolysis of certain phosphoinositides to produce second messenger molecules. A particularly important reaction is the cleavage of 1-phosphatidyl-1D-myo-inositol 4,5-bisphosphate, which produces two important secondary messaengers. One of the cleavage products, D-myo-inositol (1,4,5)-trisphosphate, mobilizes Ca2+ ions from intracellular vesicular stores [PMID 6605482, 6146314] while the other product, 1,2-diacyl-sn-glycerol, activates protein kinase C [PMID 438153, 6232463], resulting in a variety of biochemical and pharmacological responses. The second messengers derived from inositol phospholipids are crucial for initiation of cellular activation, proliferation, differentiation and apoptosis. Variability in the sensitivity of individual receptors to D-myo-inositol (1,4,5)-trisphosphate is a key factor that determines whether transient fluxes of Ca2+ release are destined to remain a localized phenomenon, or instead are recruited to produce calcium waves that sweep across the cell. About This Pathway Phosphatidylinositol is synthesized from CDP-diacylglycerol and myo-inositol by phosphatidylinositol synthase. This compound can be phosphorylated by several kinases. In this pathway, it is converted by phosphatidylinositol 4-kinase enzymes to phosphatidylinositol 4-phosphate, which is phosphorylated again by phosphatidylinositol-4-phosphate 5-kinases to form phosphatidylinositol 4,5-bisphosphate. Even though it has been shown that phosphatidylinositol 4,5-bisphosphate is also synthesized from phosphatidylinositol 5-phosphate [PMID 9367159], it is generally accepted that the majority of the phosphatidylinositol 4,5-bisphosphate in mammalian cells comes from phosphatidylinositol 4-phosphate phosphorylation [PMID 12897244]. The last step in this pathway, which is the most important, is catalyzed by phospholipase C enzymes. These enzymes, acting in response to receptor activation, cleave phosphatidylinositol-4,5-bisphosphate to 1,2-diacylglycerol (DAG) and D-myo-inositol (1,4,5)-trisphosphate (IP3). This signal transduction pathway is common to all eukaryotes, and these enzymes are found from yeast to mammals [PMID 4301226]. However, while yeast only have one or two isoform for each enzyme, mammals have very many isoforms (not all of which are presented here) that are expressed in different tissues and under different circumstances. The presence of so many isoforms enables the transducton of multiple signals without interference in complex networks of signaling cascades that are not yet well understood [PMID 18341203]. For example, humans have at least four isoforms of phosphatidylinositol 4-kinase, four isoforms of phosphatidylinositol-4-phosphate 5-kinase, and eleven isoforms of phospholipase C enzymes that belong to at least six distinct classes [PMID 11395409, 12117804, 17895620].

Reaction steps:
1. a CDP-diacylglycerol + myo-inositol => a 1-phosphatidyl-1D-myo-inositol + CMP + H+ (EC 2.7.8.11; 2.7.8.11-RXN)
   enzyme: phosphatidylinositol synthase, encoded by FvH4_2g14000, FvH4_2g13710
2. a 1-phosphatidyl-1D-myo-inositol + ATP => a 1-phosphatidyl-1D-myo-inositol 4-phosphate + ADP + H+ (EC 2.7.1.67; 1-PHOSPHATIDYLINOSITOL-KINASE-RXN)
   enzyme: phosphatidylinositol 4-kinase, encoded by FvH4_6g46200, FvH4_7g16460, FvH4_3g34470, FvH4_3g34490, FvH4_3g34510, FvH4_3g34520, FvH4_3g34530, FvH4_7g31390, FvH4_7g31400, FvH4_7g31410, FvH4_7g31640, FvH4_4g29190, FvH4_5g04790, FvH4_5g13340, FvH4_1g24240, FvH4_1g29290, FvH4_2g08470
3. a 1-phosphatidyl-1D-myo-inositol 4-phosphate + ATP => a 1-phosphatidyl-1D-myo-inositol 4,5-bisphosphate + ADP + H+ (EC 2.7.1.68; 2.7.1.68-RXN)
   enzyme: phosphatidylinositol 4 phosphate 5 kinase, encoded by FvH4_2g26240, FvH4_2g26570, FvH4_7g03200, FvH4_7g09080, FvH4_7g15740, FvH4_4g36030, FvH4_5g20710, FvH4_5g29440, FvH4_6g16890, FvH4_6g25450
4. a 1-phosphatidyl-1D-myo-inositol 5-phosphate + ATP => a 1-phosphatidyl-1D-myo-inositol 4,5-bisphosphate + ADP + H+ (EC 2.7.1.149; 2.7.1.149-RXN)
   no enzyme is linked to this step in the database
5. a 1-phosphatidyl-1D-myo-inositol 4,5-bisphosphate + H2O => a 1,2-diacyl-sn-glycerol + D-myo-inositol (1,4,5)-trisphosphate + H+ (EC 3.1.4.11; 3.1.4.11-RXN)
   enzyme: 1-phosphatidylinositol-4,5-bisphosphate phosphodiesterase, encoded by FvH4_6g46490, FvH4_7g24470, FvH4_7g24471, FvH4_3g38660, FvH4_3g38680, FvH4_3g38700
   follows step 3

Genes (35): FvH4_2g14000, FvH4_2g13710, FvH4_6g46200, FvH4_7g16460, FvH4_3g34470, FvH4_3g34490, FvH4_3g34510, FvH4_3g34520, FvH4_3g34530, FvH4_7g31390, FvH4_7g31400, FvH4_7g31410, FvH4_7g31640, FvH4_4g29190, FvH4_5g04790, FvH4_5g13340, FvH4_1g24240, FvH4_1g29290, FvH4_2g08470, FvH4_2g26240, FvH4_2g26570, FvH4_7g03200, FvH4_7g09080, FvH4_7g15740, FvH4_4g36030, FvH4_5g20710, FvH4_5g29440, FvH4_6g16890, FvH4_6g25450, FvH4_6g46490, FvH4_7g24470, FvH4_7g24471, FvH4_3g38660, FvH4_3g38680, FvH4_3g38700
